# Methane metabolism - Thauera aminoaromatica
KEGG pathway tmz00680
Organism: Thauera aminoaromatica (Prokaryotes > Bacteria > Betaproteobacteria > Thauera)
Projected from a reference pathway through KEGG orthologs, so not all of it need apply to this organism.
Class: Metabolism > Energy metabolism

## Formaldehyde assimilation, serine pathway (module M00346, partly present)
1) Glycine => L-Serine. 5,10-Methylenetetrahydrofolate + Glycine + H2O <=> Tetrahydrofolate + L-Serine (R00945, EC 2.1.2.1). Catalysed by glycine hydroxymethyltransferase: Tmz1t_0981, Tmz1t_1551.
2) L-Serine => Hydroxypyruvate. Reaction R00588. No gene is listed for this step.
3) Hydroxypyruvate => D-Glycerate. D-Glycerate + NAD+ <=> Hydroxypyruvate + NADH + H+ (R01388, EC 1.1.1.29). Catalysed by glycerate dehydrogenase: Tmz1t_1148.
4) D-Glycerate => 2-Phospho-D-glycerate. Reaction R08572. No gene is listed for this step.
5) 2-Phospho-D-glycerate <=> Phosphoenolpyruvate. 2-Phospho-D-glycerate <=> Phosphoenolpyruvate + H2O (R00658, EC 4.2.1.11). Catalysed by enolase 1/2/3: Tmz1t_1663.
6) Phosphoenolpyruvate => Oxaloacetate. Orthophosphate + Oxaloacetate <=> H2O + Phosphoenolpyruvate + CO2 (R00345, EC 4.1.1.31). Catalysed by phosphoenolpyruvate carboxylase: Tmz1t_1436.
7) Oxaloacetate => (S)-Malate. (S)-Malate + NAD+ <=> Oxaloacetate + NADH + H+ (R00342, EC 1.1.1.37). Catalysed by malate dehydrogenase: Tmz1t_2552.
8) (S)-Malate => L-Malyl-CoA. Reaction R01256. No gene is listed for this step.
9) L-Malyl-CoA => Glyoxylate. Reaction R00473. No gene is listed for this step.
10) Glyoxylate => Glycine. Reaction R00588. No gene is listed for this step.

## Serine biosynthesis, glycerate-3P => serine (module M00020, partly present)
1) 3-Phospho-D-glycerate => 3-Phosphonooxypyruvate. Reaction R01513. No gene is listed for this step.
2) 3-Phosphonooxypyruvate => O-Phospho-L-serine. O-Phospho-L-serine + 2-Oxoglutarate <=> 3-Phosphonooxypyruvate + L-Glutamate (R04173, EC 2.6.1.52). Catalysed by phosphoserine aminotransferase: Tmz1t_2839, Tmz1t_3040.
3) O-Phospho-L-serine => L-Serine. O-Phospho-L-serine + H2O <=> L-Serine + Orthophosphate (R00582, EC 3.1.3.3). Catalysed by phosphoserine phosphatase: Tmz1t_2240; phosphoserine / homoserine phosphotransferase: Tmz1t_0583.

## Formaldehyde assimilation, xylulose monophosphate pathway (module M00344, partly present)
1) Formaldehyde => Glycerone. Reaction R01440. No gene is listed for this step.
2) Glycerone => Glycerone phosphate. Reaction R01011. No gene is listed for this step.
3) Glycerone phosphate <=> D-Fructose 1,6-bisphosphate. D-Fructose 1,6-bisphosphate <=> Glycerone phosphate + D-Glyceraldehyde 3-phosphate (R01068, EC 4.1.2.13). Catalysed by fructose-bisphosphate aldolase, class II: Tmz1t_1489.
4) D-Fructose 1,6-bisphosphate => D-Fructose 6-phosphate. D-Fructose 1,6-bisphosphate + H2O <=> D-Fructose 6-phosphate + Orthophosphate (R00762, EC 3.1.3.11). Catalysed by fructose-1,6-bisphosphatase I: Tmz1t_1409.

## Further reactions
Acetate <=> Acetyl phosphate. ATP + Acetate <=> ADP + Acetyl phosphate (R00315, EC 2.7.2.1). Catalysed by acetate kinase: Tmz1t_3608.
Acetyl phosphate <=> Acetyl-CoA. Acetyl-CoA + Orthophosphate <=> CoA + Acetyl phosphate (R00230, EC 2.3.1.8). Catalysed by phosphate acetyltransferase: Tmz1t_3607.
Acetate <=> Acetyl-CoA. ATP + Acetate + CoA <=> AMP + Diphosphate + Acetyl-CoA (R00235, EC 6.2.1.1). Catalysed by acetyl-CoA synthetase: Tmz1t_1162, Tmz1t_1187, Tmz1t_1412, Tmz1t_2652, Tmz1t_3467.
(2R)-3-Sulfolactate => 3-Sulfopyruvate. (2R)-3-Sulfolactate + NAD+ <=> 3-Sulfopyruvate + NADH + H+ (R07136, EC 1.1.1.37). Catalysed by malate dehydrogenase: Tmz1t_2552.
D-Fructose 6-phosphate => D-Fructose 1,6-bisphosphate. ATP + D-Fructose 6-phosphate <=> ADP + D-Fructose 1,6-bisphosphate (R00756, EC 2.7.1.11). Catalysed by ATP-dependent phosphofructokinase / diphosphate-dependent phosphofructokinase: Tmz1t_3211.
CO2 <=> CO. CO + H2O + 2 Oxidized ferredoxin <=> CO2 + 2 Reduced ferredoxin + 2 H+ (R07157, EC 1.2.7.4). Catalysed by anaerobic carbon-monoxide dehydrogenase iron sulfur subunit: Tmz1t_2812.
L-Serine => 5,10-Methylenetetrahydromethanopterin. L-Serine + 5,6,7,8-Tetrahydromethanopterin <=> 5,10-Methylenetetrahydromethanopterin + Glycine + H2O (R09099, EC 2.1.2.1). Catalysed by glycine hydroxymethyltransferase: Tmz1t_0981, Tmz1t_1551.
2-Phospho-D-glycerate <=> 3-Phospho-D-glycerate (R01518, EC 5.4.2.11, 5.4.2.12). Catalysed by 2,3-bisphosphoglycerate-independent phosphoglycerate mutase: Tmz1t_0072; 2,3-bisphosphoglycerate-dependent phosphoglycerate mutase: Tmz1t_1555.
Formate => CO2. Formate + NAD+ <=> H+ + CO2 + NADH (R00519, EC 1.17.1.9). Catalysed by formate dehydrogenase major subunit: Tmz1t_2823, Tmz1t_3709; formate dehydrogenase iron-sulfur subunit: Tmz1t_3708; formate dehydrogenase subunit gamma: Tmz1t_3706; formate dehydrogenase beta subunit: Tmz1t_2822.
Pyruvate => Phosphoenolpyruvate. ATP + Pyruvate + H2O <=> AMP + Phosphoenolpyruvate + Orthophosphate (R00199, EC 2.7.9.2). Catalysed by pyruvate, water dikinase: Tmz1t_2024, Tmz1t_2655.
Methylamine => Formaldehyde. Methylamine + H2O + 2 Amicyanin <=> Formaldehyde + Ammonia + 2 Reduced amicyanin + 2 H+ (R00606, EC 1.4.9.1). Catalysed by quinohemoprotein amine dehydrogenase: Tmz1t_0761, Tmz1t_2982.
S-(Hydroxymethyl)glutathione => S-Formylglutathione. S-(Hydroxymethyl)glutathione + NAD+ <=> S-Formylglutathione + NADH + H+ (R06983, EC 1.1.1.284). Catalysed by S-(hydroxymethyl)glutathione dehydrogenase / alcohol dehydrogenase: Tmz1t_0608.
S-Formylglutathione => Formate. S-Formylglutathione + H2O <=> Formate + Glutathione (R00527, EC 3.1.2.12). Catalysed by S-formylglutathione hydrolase: Tmz1t_0607.
Trimethylamine N-oxide => Trimethylamine. Trimethylamine + 2 Ferricytochrome c + H2O <=> Trimethylamine N-oxide + 2 Ferrocytochrome c + 2 H+ (R02560, EC 1.7.2.3). Catalysed by trimethylamine-N-oxide reductase (cytochrome c): Tmz1t_2731.

## Other genes on the map
Tmz1t_2730: trimethylamine-N-oxide reductase c-type cytochrome TorC [K03532]
Tmz1t_2732: cytoplasmic chaperone TorD family protein [K03533]
